FMN biosynthesis in Vreelandella arcis

Class: Cofactor biosynthesis. Proteins placed by automatic annotation (unreviewed entries).

Sub-pathway: FMN from riboflavin (ATP route)
Step 1 of 1: riboflavin kinase (EC 2.7.1.26); FAD synthase (EC 2.7.7.2). Genes: SAMN04487951_11850 (A0A1H0I5D1)
  riboflavin + ATP = FMN + ADP + H(+) [RHEA:14357]
  FMN + ATP + H(+) = FAD + diphosphate [RHEA:17237]
